Pathway: Chloroalkane and chloroalkene degradation - Lactobacillus acidophilus La-14
KEGG pathway lad00625
Organism: Lactobacillus acidophilus La-14 (Prokaryotes > Bacteria > Bacilli > Lactobacillus)
Projected from a reference pathway through KEGG orthologs, so not all of it need apply to this organism.
Class: Metabolism > Xenobiotics biodegradation and metabolism

Reactions:
trans-3-Chloro-2-propene-1-ol => trans-3-Chloroallyl aldehyde. trans-3-Chloro-2-propene-1-ol + NAD+ <=> trans-3-Chloroallyl aldehyde + NADH + H+ (R05233, EC 1.1.1.1). Catalysed by acetaldehyde dehydrogenase / alcohol dehydrogenase: Alcohol dehydrogenase (LA14_0489).
cis-3-Chloro-2-propene-1-ol => cis-3-Chloroallyl aldehyde. cis-3-Chloro-2-propene-1-ol + NAD+ <=> cis-3-Chloroallyl aldehyde + NADH + H+ (R05234, EC 1.1.1.1). Catalysed by acetaldehyde dehydrogenase / alcohol dehydrogenase: Alcohol dehydrogenase.
